One subsystem of KBase model GCF_000013165.1, a genome-scale metabolic model of Ehrlichia sennetsu str. Miyayama: 4 reactions and 4 genes.
The model file names no subsystems; reactions are grouped by the subsystem or pathway that their identifiers have in BiGG, VMH, KEGG or MetaCyc, so a group may be only a fragment of its pathway.

- H2O [cytosol] + ATP [cytosol] + Phosphate [extracellular space] <=> ADP [cytosol] + 2 Phosphate [cytosol] + H+ [cytosol]. phosphate-transporting ATPase (EC 3.6.3.27, 3.A.1.7.-, 7.3.2.1), encoded by NSE_RS03285 and NSE_RS00800 and NSE_RS01940 and NSE_RS00285.
- H2O [cytosol] + ATP [cytosol] + fe3 [extracellular space] => ADP [cytosol] + Phosphate [cytosol] + H+ [cytosol] + fe3 [cytosol]. ATP phosphohydrolase (ferric-ion-transporting) (EC 3.6.3.30, 7.2.2.e), no gene assigned.
- Sulfate + H+ => 2 O2 + H2S in the cytosol. Hydrogen sulfide oxidation, no gene assigned.
- H2O [cytosol] + ATP [cytosol] + Zn2+ [extracellular space] => ADP [cytosol] + Phosphate [cytosol] + Zn2+ [cytosol] + H+ [cytosol]. zinc transport via ABC system (EC 3.A.1.15.-, 7.2.2.s), no gene assigned.

Subsystem: Inorganic Ion Transport and Metabolism